Glutathione biosynthesis in Pseudomonas taeanensis MS-3

Class: Sulfur metabolism. Proteins placed by automatic annotation (unreviewed entries).

Sub-pathway: glutathione from L-cysteine and L-glutamate
Step 1 of 2: glutamate--cysteine ligase (EC 6.3.2.2). Genes: gshA (TMS3_0104610, A0A0A1YMS4)
  L-cysteine + L-glutamate + ATP = gamma-L-glutamyl-L-cysteine + ADP + phosphate + H(+) [RHEA:13285]
Step 2 of 2: glutathione synthase (EC 6.3.2.3). Genes: gshB (TMS3_0101270, A0A0A1YL15)
  gamma-L-glutamyl-L-cysteine + glycine + ATP = glutathione + ADP + phosphate + H(+) [RHEA:13557]
